Threonine biosynthesis in Candidatus Blochmannia pennsylvanicus BPEN

Genome GCF_000011745.1 (Gammaproteobacteria); 2 of 3 orthologous groups present.

- ThrB, Homoserine kinase (COG0083; EC 2.7.1.39): BPEN_RS00565 (WP_011282663.1, 312 aa)
  L-homoserine + ATP = O-phospho-L-homoserine + ADP + H(+)
- ThrC, Threonine synthase (COG0498; EC 4.2.3.1): BPEN_RS00570 (WP_011282664.1, 433 aa)
  O-phospho-L-homoserine + H2O = L-threonine + phosphate
Not found in this genome: SrkA (COG2334)
